Pathway: Pentose phosphate pathway - Persephonella marina
KEGG pathway pmx00030
Organism: Persephonella marina (Prokaryotes > Bacteria > Aquificota > Persephonella)
Projected from a reference pathway through KEGG orthologs, so not all of it need apply to this organism.
Class: Metabolism > Carbohydrate metabolism

[Pentose phosphate pathway, non-oxidative phase, fructose-6P => ribose-5P (module M00007, complete in this genome)]
1) D-Fructose 6-phosphate + D-Glyceraldehyde 3-phosphate <=> D-Erythrose 4-phosphate + D-Xylulose 5-phosphate (R01067, EC 2.2.1.1). Catalysed by transketolase: tkt (PERMA_1704).
2) D-Erythrose 4-phosphate + D-Fructose 6-phosphate <=> Sedoheptulose 7-phosphate + D-Glyceraldehyde 3-phosphate. Sedoheptulose 7-phosphate + D-Glyceraldehyde 3-phosphate <=> D-Erythrose 4-phosphate + D-Fructose 6-phosphate (R08575, EC 2.2.1.2). Catalysed by transaldolase: PERMA_0911.
3) Sedoheptulose 7-phosphate + D-Glyceraldehyde 3-phosphate <=> D-Ribose 5-phosphate + D-Xylulose 5-phosphate (R01641, EC 2.2.1.1). Catalysed by transketolase: tkt.
4) D-Xylulose 5-phosphate <=> D-Ribulose 5-phosphate. D-Ribulose 5-phosphate <=> D-Xylulose 5-phosphate (R01529, EC 5.1.3.1). Catalysed by ribulose-phosphate 3-epimerase: rpe (PERMA_0635).
5) D-Ribulose 5-phosphate <=> D-Ribose 5-phosphate. D-Ribose 5-phosphate <=> D-Ribulose 5-phosphate (R01056, EC 5.3.1.6). Catalysed by ribose 5-phosphate isomerase B: rpiB (PERMA_1103).

[Pentose phosphate pathway (Pentose phosphate cycle) (module M00004, partly present)]
1) beta-D-Glucose 6-phosphate => D-Glucono-1,5-lactone 6-phosphate. Reaction R02736 or R10907. No gene is listed for this step.
2) D-Glucono-1,5-lactone 6-phosphate => 6-Phospho-D-gluconate. Reaction R02035. No gene is listed for this step.
3) 6-Phospho-D-gluconate => D-Ribulose 5-phosphate. Reaction R01528 or R10221. No gene is listed for this step.
4) D-Ribulose 5-phosphate <=> D-Xylulose 5-phosphate. Reaction R01529 (rpe), as in step 4 of module M00007.
5) From the product of step 3: D-Ribulose 5-phosphate <=> D-Ribose 5-phosphate. Reaction R01056 (rpiB), as in step 5 of module M00007.
6) D-Ribose 5-phosphate + D-Xylulose 5-phosphate <=> Sedoheptulose 7-phosphate + D-Glyceraldehyde 3-phosphate. Reaction R01641 (tkt), as in step 3 of module M00007.
7) Sedoheptulose 7-phosphate + D-Glyceraldehyde 3-phosphate <=> D-Erythrose 4-phosphate + D-Fructose 6-phosphate. Reaction R08575 (PERMA_0911), as in step 2 of module M00007.
8) D-Erythrose 4-phosphate + D-Xylulose 5-phosphate <=> D-Fructose 6-phosphate + D-Glyceraldehyde 3-phosphate. Reaction R01067 (tkt), as in step 1 of module M00007.
9) D-Fructose 6-phosphate <=> alpha-D-Glucose 6-phosphate. alpha-D-Glucose 6-phosphate <=> D-Fructose 6-phosphate (R13199, EC 5.3.1.9). Catalysed by glucose-6-phosphate isomerase: pgi (PERMA_1557).
10) alpha-D-Glucose 6-phosphate <=> beta-D-Glucose 6-phosphate (R02739, EC 5.3.1.9). Catalysed by glucose-6-phosphate isomerase: pgi.

[Formaldehyde assimilation, ribulose monophosphate pathway (module M00345, partly present)]
1) D-Ribulose 5-phosphate + Formaldehyde <=> D-arabino-Hex-3-ulose 6-phosphate. Reaction R05338. No gene is listed for this step.
2) D-arabino-Hex-3-ulose 6-phosphate <=> D-Fructose 6-phosphate. Reaction R05339. No gene is listed for this step.
3) D-Fructose 6-phosphate => D-Fructose 1,6-bisphosphate. ATP + D-Fructose 6-phosphate <=> ADP + D-Fructose 1,6-bisphosphate (R00756, EC 2.7.1.11). Catalysed by 6-phosphofructokinase 1: pfkA (PERMA_1298).
4) D-Fructose 1,6-bisphosphate <=> D-Glyceraldehyde 3-phosphate. D-Fructose 1,6-bisphosphate <=> Glycerone phosphate + D-Glyceraldehyde 3-phosphate (R01068, EC 4.1.2.13). Catalysed by fructose-bisphosphate aldolase, class II: PERMA_0265; fructose-bisphosphate aldolase / 2-amino-3,7-dideoxy-D-threo-hept-6-ulosonate synthase: PERMA_1749.

[Further reactions]
  D-Ribose 5-phosphate <=> 5-Phospho-alpha-D-ribose 1-diphosphate. ATP + D-Ribose 5-phosphate <=> AMP + 5-Phospho-alpha-D-ribose 1-diphosphate (R01049, EC 2.7.6.1). Catalysed by ribose-phosphate pyrophosphokinase: PERMA_1288.
  D-Fructose 1,6-bisphosphate => D-Fructose 6-phosphate. D-Fructose 1,6-bisphosphate + H2O <=> D-Fructose 6-phosphate + Orthophosphate (R00762, EC 3.1.3.11). Catalysed by fructose-1,6-bisphosphatase I: fbp (PERMA_0268).
  alpha-D-Glucose 6-phosphate <=> beta-D-Fructose 6-phosphate (R02740, EC 5.3.1.9). Catalysed by glucose-6-phosphate isomerase: pgi.
  D-Glycerate => 2-Phospho-D-glycerate. D-Glycerate + ATP <=> 2-Phospho-D-glycerate + ADP (R08572, EC 2.7.1.165). Catalysed by glycerate 2-kinase: PERMA_1579.
  2-Deoxy-D-ribose 5-phosphate <=> D-Glyceraldehyde 3-phosphate. 2-Deoxy-D-ribose 5-phosphate <=> D-Glyceraldehyde 3-phosphate + Acetaldehyde (R01066, EC 4.1.2.4). Catalysed by deoxyribose-phosphate aldolase: deoC (PERMA_1841).

[Modules complete in this genome]
  PRPP biosynthesis, ribose-5P => PRPP (M00005)
  Pentose phosphate pathway, non-oxidative phase, fructose-6P => ribose-5P (M00007)
